Peptidoglycan biosynthesis in Leptospira ryugenii

Class: Cell wall biogenesis. Proteins placed by automatic annotation (unreviewed entries).

Member: D-alanine--D-alanine ligase (EC 6.3.2.4). Genes: ddlA (LPTSP4_07580, A0A2P2DX82)
  2 D-alanine + ATP = D-alanyl-D-alanine + ADP + phosphate + H(+) [RHEA:11224]
Member: UDP-N-acetylmuramate dehydrogenase (EC 1.3.1.98). Genes: murB (LPTSP4_29610, A0A2P2E3E1)
  UDP-N-acetyl-alpha-D-muramate + NADP(+) = UDP-N-acetyl-3-O-(1-carboxyvinyl)-alpha-D-glucosamine + NADPH + H(+) [RHEA:12248]
Member: glutamate racemase (EC 5.1.1.3). Genes: murI (LPTSP4_20610, A0A2P2E0X3)
  L-glutamate = D-glutamate [RHEA:12813]
Member: UDP-N-acetylmuramoyl-L-alanine--D-glutamate ligase (EC 6.3.2.9). Genes: murD (LPTSP4_01330, A0A2P2DVI2)
  UDP-N-acetyl-alpha-D-muramoyl-L-alanine + D-glutamate + ATP = UDP-N-acetyl-alpha-D-muramoyl-L-alanyl-D-glutamate + ADP + phosphate + H(+) [RHEA:16429]
Member: UDP-N-acetylglucosamine 1-carboxyvinyltransferase (EC 2.5.1.7). Genes: murA (LPTSP4_20240, A0A2P2E0T7)
  phosphoenolpyruvate + UDP-N-acetyl-alpha-D-glucosamine = UDP-N-acetyl-3-O-(1-carboxyvinyl)-alpha-D-glucosamine + phosphate [RHEA:18681]
Member: UDP-N-acetylmuramate--L-alanine ligase (EC 6.3.2.8). Genes: murC (LPTSP4_06550, A0A2P2DWX8)
  UDP-N-acetyl-alpha-D-muramate + L-alanine + ATP = UDP-N-acetyl-alpha-D-muramoyl-L-alanine + ADP + phosphate + H(+) [RHEA:23372]
Member: UDP-N-acetylmuramoyl-L-alanyl-D-glutamate--2,6-diaminopimelate ligase (EC 6.3.2.13). Genes: murE (LPTSP4_06590, A0A2P2DWY5)
  UDP-N-acetyl-alpha-D-muramoyl-L-alanyl-D-glutamate + meso-2,6-diaminopimelate + ATP = UDP-N-acetyl-alpha-D-muramoyl-L-alanyl-gamma-D-glutamyl-meso-2,6-diaminopimelate + ADP + phosphate + H(+) [RHEA:23676]
Member: UDP-N-acetylmuramoyl-tripeptide--D-alanyl-D-alanine ligase (EC 6.3.2.10). Genes: murF (LPTSP4_06520, A0A2P2DX13)
  D-alanyl-D-alanine + UDP-N-acetyl-alpha-D-muramoyl-L-alanyl-gamma-D-glutamyl-meso-2,6-diaminopimelate + ATP = UDP-N-acetyl-alpha-D-muramoyl-L-alanyl-gamma-D-glutamyl-meso-2,6-diaminopimeloyl-D-alanyl-D-alanine + ADP + phosphate + H(+) [RHEA:28374]
Member: phospho-N-acetylmuramoyl-pentapeptide-transferase (EC 2.7.8.13). Genes: mraY (LPTSP4_06580, A0A2P2DWY4)
  UDP-N-acetyl-alpha-D-muramoyl-L-alanyl-gamma-D-glutamyl-meso-2,6-diaminopimeloyl-D-alanyl-D-alanine + di-trans,octa-cis-undecaprenyl phosphate = di-trans,octa-cis-undecaprenyl diphospho-N-acetyl-alpha-D-muramoyl-L-alanyl-D-glutamyl-meso-2,6-diaminopimeloyl-D-alanyl-D-alanine + UMP [RHEA:28386]
Member: undecaprenyldiphospho-muramoylpentapeptide beta-N-acetylglucosaminyltransferase (EC 2.4.1.227). Genes: murG (LPTSP4_06560, A0A2P2DX07)
  di-trans,octa-cis-undecaprenyl diphospho-N-acetyl-alpha-D-muramoyl-L-alanyl-D-glutamyl-meso-2,6-diaminopimeloyl-D-alanyl-D-alanine + UDP-N-acetyl-alpha-D-glucosamine = di-trans,octa-cis-undecaprenyl diphospho-[N-acetyl-alpha-D-glucosaminyl-(1->4)]-N-acetyl-alpha-D-muramoyl-L-alanyl-D-glutamyl-meso-2,6-diaminopimeloyl-D-alanyl-D-alanine + UDP + H(+) [RHEA:31227]
Other members. Genes: murJ (LPTSP4_11980, A0A2P2DYJ0)
